Cell division > cell cycle organisation > metaphase to anaphase transition > transcription factor (DEL)
Arabidopsis thaliana, MapMan bin assignment (MapMan store resource 532)

Identifier: 13.2.4.2
Parent bin: Cell division > cell cycle organisation > metaphase to anaphase transition

Genes assigned to this bin (3):
- DEL1 (DP-E2F-like 1)
- DEL2 (DP-E2F-like 2)
- DEL3 (DP-E2F-like protein 3)
